Organism: Calamus simplicifolius
Source: MapMan bin assignment (PLAZA 5.0)

Component EXO70 (29):
CALSI_Maker00003396, CALSI_Maker00004488, CALSI_Maker00005823, CALSI_Maker00008292, CALSI_Maker00008615, CALSI_Maker00009502, CALSI_Maker00011119, CALSI_Maker00012078, CALSI_Maker00013175, CALSI_Maker00015189, CALSI_Maker00019891, CALSI_Maker00021309, CALSI_Maker00021314, CALSI_Maker00021320, CALSI_Maker00021327, CALSI_Maker00021545, CALSI_Maker00023814, CALSI_Maker00028500, CALSI_Maker00028502, CALSI_Maker00029647, CALSI_Maker00030279, CALSI_Maker00030295, CALSI_Maker00033410, CALSI_Maker00033581, CALSI_Maker00036447,
CALSI_Maker00041643, CALSI_Maker00041819, CALSI_Maker00042528, CALSI_Maker00044826

Component SEC3 (3):
CALSI_Maker00018961, CALSI_Maker00025613, CALSI_Maker00036549

Component SEC5 (2):
CALSI_Maker00032565, CALSI_Maker00001500

Component SEC6 (1):
CALSI_Maker00008853

Component SEC8 (1):
CALSI_Maker00048038

Component SEC10 (4):
CALSI_Maker00004461, CALSI_Maker00020294, CALSI_Maker00041765, CALSI_Maker00047632

Component SEC15 (3):
CALSI_Maker00019293, CALSI_Maker00043845, CALSI_Maker00049780

Component EXO84 (5):
CALSI_Maker00015018, CALSI_Maker00026235, CALSI_Maker00016064, CALSI_Maker00001786, CALSI_Maker00023291

MapMan bin: Vesicle trafficking > exocytic trafficking > Exocyst complex
Identifier: 22.5.1
Parent bin: Vesicle trafficking > exocytic trafficking
Child terms with annotated genes: Vesicle trafficking > exocytic trafficking > Exocyst complex > component EXO70 (29); Vesicle trafficking > exocytic trafficking > Exocyst complex > component SEC3 (3); Vesicle trafficking > exocytic trafficking > Exocyst complex > component SEC5 (2); Vesicle trafficking > exocytic trafficking > Exocyst complex > component SEC6 (1); Vesicle trafficking > exocytic trafficking > Exocyst complex > component SEC8 (1); Vesicle trafficking > exocytic trafficking > Exocyst complex > component SEC10 (4); Vesicle trafficking > exocytic trafficking > Exocyst complex > component SEC15 (3); Vesicle trafficking > exocytic trafficking > Exocyst complex > component EXO84 (5)
